Terpenoid backbone biosynthesis - Pseudodesulfovibrio piezophilus
KEGG pathway dpi00900
Organism: Pseudodesulfovibrio piezophilus (Prokaryotes > Bacteria > Thermodesulfobacteriota > Pseudodesulfovibrio)
Genes are placed on KEGG's reference pathway by orthology. The organism may not use every step.
Class: Metabolism > Metabolism of terpenoids and polyketides

C5 isoprenoid biosynthesis, non-mevalonate pathway (module M00096, complete in this genome):
Step 1: D-Glyceraldehyde 3-phosphate + Pyruvate <=> 1-Deoxy-D-xylulose 5-phosphate. Pyruvate + D-Glyceraldehyde 3-phosphate <=> 1-Deoxy-D-xylulose 5-phosphate + CO2 (R05636, EC 2.2.1.7). Catalysed by 1-deoxy-D-xylulose-5-phosphate synthase: dxs (BN4_11491).
Step 2: 1-Deoxy-D-xylulose 5-phosphate => 2-C-Methyl-D-erythritol 4-phosphate. 2-C-Methyl-D-erythritol 4-phosphate + NADP+ <=> 1-Deoxy-D-xylulose 5-phosphate + NADPH + H+ (R05688, EC 1.1.1.267). Catalysed by 1-deoxy-D-xylulose-5-phosphate reductoisomerase: dxr (BN4_10004).
Step 3: 2-C-Methyl-D-erythritol 4-phosphate => 4-(Cytidine 5'-diphospho)-2-C-methyl-D-erythritol. 2-C-Methyl-D-erythritol 4-phosphate + CTP <=> 4-(Cytidine 5'-diphospho)-2-C-methyl-D-erythritol + Diphosphate (R05633, EC 2.7.7.60). Catalysed by 2-C-methyl-D-erythritol 4-phosphate cytidylyltransferase / 2-C-methyl-D-erythritol 2,4-cyclodiphosphate synthase: ispDF (BN4_11828).
Step 4: 4-(Cytidine 5'-diphospho)-2-C-methyl-D-erythritol => 2-Phospho-4-(cytidine 5'-diphospho)-2-C-methyl-D-erythritol. 4-(Cytidine 5'-diphospho)-2-C-methyl-D-erythritol + ATP <=> 2-Phospho-4-(cytidine 5'-diphospho)-2-C-methyl-D-erythritol + ADP (R05634, EC 2.7.1.148). Catalysed by 4-diphosphocytidyl-2-C-methyl-D-erythritol kinase: ispE (BN4_11076).
Step 5: 2-Phospho-4-(cytidine 5'-diphospho)-2-C-methyl-D-erythritol => 2-C-Methyl-D-erythritol 2,4-cyclodiphosphate. 2-Phospho-4-(cytidine 5'-diphospho)-2-C-methyl-D-erythritol <=> 2-C-Methyl-D-erythritol 2,4-cyclodiphosphate + CMP (R05637, EC 4.6.1.12). Catalysed by 2-C-methyl-D-erythritol 4-phosphate cytidylyltransferase / 2-C-methyl-D-erythritol 2,4-cyclodiphosphate synthase: ispDF.
Step 6: 2-C-Methyl-D-erythritol 2,4-cyclodiphosphate => 1-Hydroxy-2-methyl-2-butenyl 4-diphosphate. 2-C-Methyl-D-erythritol 2,4-cyclodiphosphate + 2 Reduced ferredoxin <=> 1-Hydroxy-2-methyl-2-butenyl 4-diphosphate + H2O + 2 Oxidized ferredoxin (R08689, EC 1.17.7.1). Catalysed by (E)-4-hydroxy-3-methylbut-2-enyl-diphosphate synthase: ispG (BN4_11482). Alternatively: 1-Hydroxy-2-methyl-2-butenyl 4-diphosphate + H2O + Oxidized flavodoxin <=> 2-C-Methyl-D-erythritol 2,4-cyclodiphosphate + Reduced flavodoxin (R10859, EC 1.17.7.3). Catalysed by (E)-4-hydroxy-3-methylbut-2-enyl-diphosphate synthase: ispG.
Step 7: 1-Hydroxy-2-methyl-2-butenyl 4-diphosphate => Isopentenyl diphosphate. 1-Hydroxy-2-methyl-2-butenyl 4-diphosphate + 2 Reduced ferredoxin + 2 H+ <=> Isopentenyl diphosphate + 2 Oxidized ferredoxin + H2O (R05884, EC 1.17.7.4). Catalysed by 4-hydroxy-3-methylbut-2-en-1-yl diphosphate reductase: ispH (BN4_11473).
Step 8: Isopentenyl diphosphate <=> Dimethylallyl diphosphate (R01123, EC 5.3.3.2). Catalysed by isopentenyl-diphosphate Delta-isomerase: BN4_10445.

C10-C20 isoprenoid biosynthesis, bacteria (module M00364, complete in this genome):
Step 1: Dimethylallyl diphosphate + Isopentenyl diphosphate => Geranyl diphosphate. Dimethylallyl diphosphate + Isopentenyl diphosphate <=> Diphosphate + Geranyl diphosphate (R01658, EC 2.5.1.1). Catalysed by geranylgeranyl diphosphate synthase, type II: BN4_11490.
Step 2: Geranyl diphosphate + Isopentenyl diphosphate => trans,trans-Farnesyl diphosphate. Geranyl diphosphate + Isopentenyl diphosphate <=> Diphosphate + trans,trans-Farnesyl diphosphate (R02003, EC 2.5.1.10). Catalysed by geranylgeranyl diphosphate synthase, type II: BN4_11490.
Step 3: trans,trans-Farnesyl diphosphate + Isopentenyl diphosphate => Geranylgeranyl diphosphate. trans,trans-Farnesyl diphosphate + Isopentenyl diphosphate <=> Diphosphate + Geranylgeranyl diphosphate (R02061, EC 2.5.1.29). Catalysed by geranylgeranyl diphosphate synthase, type II: BN4_11490.

Further reactions:
- trans-Anhydromevalonate 5-phosphate => Isopentenyl phosphate. trans-Anhydromevalonate 5-phosphate <=> Isopentenyl phosphate + CO2 (R12895, EC 4.1.1.126). Catalysed by flavin prenyltransferase: BN4_10861.
- 1-Hydroxy-2-methyl-2-butenyl 4-diphosphate => Dimethylallyl diphosphate. Dimethylallyl diphosphate + 2 Oxidized ferredoxin + H2O <=> 1-Hydroxy-2-methyl-2-butenyl 4-diphosphate + 2 Reduced ferredoxin + 2 H+ (R08210, EC 1.17.7.4). Catalysed by 4-hydroxy-3-methylbut-2-en-1-yl diphosphate reductase: ispH.
- trans,trans-Farnesyl diphosphate => di-trans,poly-cis-Undecaprenyl diphosphate. trans,trans-Farnesyl diphosphate + 8 Isopentenyl diphosphate <=> di-trans,poly-cis-Undecaprenyl diphosphate + 8 Diphosphate (R06447, EC 2.5.1.31). Catalysed by undecaprenyl diphosphate synthase: uppS (BN4_10006).
- trans,trans-Farnesyl diphosphate => all-trans-Octaprenyl diphosphate. trans,trans-Farnesyl diphosphate + 5 Isopentenyl diphosphate <=> all-trans-Octaprenyl diphosphate + 5 Diphosphate (R09248, EC 2.5.1.90). Catalysed by octaprenyl-diphosphate synthase: BN4_11671.
- S-Farnesyl protein => Protein C-terminal S-farnesyl-L-cysteine. S-Farnesyl protein + H2O <=> Protein C-terminal S-farnesyl-L-cysteine + Peptide (R09845, EC 3.4.24.84). Catalysed by STE24 endopeptidase: BN4_11016.

Modules complete in this genome:
- C10-C20 isoprenoid biosynthesis, bacteria (M00364)
- C5 isoprenoid biosynthesis, non-mevalonate pathway (M00096)
